Organism: Zea mays P39
Source: MaizeGDB_E2P2_P39 E2P2 pathway table (computationally predicted pathway/genome database)

Steps:
1. UDP-α-D-glucose + kaempferol => kaempferol-3-glucoside + UDP + H+ (EC 2.4.1.91)
   enzyme: flavonol 3-O-glucosyltransferase, encoded by Zm00040ab061290, Zm00040ab061320, Zm00040ab072590, Zm00040ab075800, Zm00040ab081840, Zm00040ab105240, Zm00040ab105990, Zm00040ab106000, Zm00040ab183880, Zm00040ab212780, Zm00040ab215250, Zm00040ab256850, Zm00040ab261400, Zm00040ab262540, Zm00040ab262550, Zm00040ab262560, Zm00040ab262570, Zm00040ab264960, Zm00040ab323860, Zm00040ab323870, Zm00040ab400070, Zm00040ab410310, Zm00040ab410320, Zm00040ab410370, Zm00040ab460410
2. UDP-α-D-glucose + kaempferol-3-glucoside => H+ + kaempferol 3-O-β-D-glucosyl-(1->2)-glucoside + UDP (EC 2.4.1.239)
   no enzyme is linked to this step in the database
3. kaempferol 3-O-β-D-glucosyl-(1->2)-glucoside + UDP-β-L-rhamnose => kaempferol 3-O-rhamnosyl(1->2)glucoside-7-O-rhamnoside + UDP (EC 2.4.1)
   no enzyme is linked to this step in the database
4. kaempferol-3-glucoside + UDP-α-D-glucose => kaempferol-3-gentiobioside + UDP (EC 2.4.1)
   no enzyme is linked to this step in the database
   follows step 1
5. kaempferol-3-gentiobioside + UDP-β-L-rhamnose => H+ + kaempferol-3-O-gentiobioside-7-O-rhamnoside + UDP (EC 2.4.1)
   no enzyme is linked to this step in the database
6. UDP-α-D-glucose + kaempferol-3-glucoside => kaempferol 3,7-O-diglucoside + UDP (EC 2.4.1)
   no enzyme is linked to this step in the database
   follows step 1
7. kaempferol + UDP-β-L-rhamnose => H+ + kaempferol-3-rhamnoside + UDP (EC 2.4.1)
   no enzyme is linked to this step in the database
8. UDP-α-D-glucose + kaempferol-3-rhamnoside => kaempferol 3-O-rhamnoside-7-O-glucoside + UDP (EC 2.4.1)
   no enzyme is linked to this step in the database
9. kaempferol-3-rhamnoside + UDP-β-L-rhamnose => kaempferol-3-rhamnoside-7-rhamnoside + UDP (EC 2.4.1)
   no enzyme is linked to this step in the database
   follows step 7
10. kaempferol-3-glucoside + UDP-β-L-rhamnose => kaempferol-3-glucoside-7-rhamnoside + UDP (EC 2.4.1)
   no enzyme is linked to this step in the database
   follows step 1
11. UDP-α-D-glucose + kaempferol => H+ + kaempferol 7-O-glucoside + UDP (EC 2.4.1.237)
   no enzyme is linked to this step in the database

Genes (25): Zm00040ab061290, Zm00040ab061320, Zm00040ab072590, Zm00040ab075800, Zm00040ab081840, Zm00040ab105240, Zm00040ab105990, Zm00040ab106000, Zm00040ab183880, Zm00040ab212780, Zm00040ab215250, Zm00040ab256850, Zm00040ab261400, Zm00040ab262540, Zm00040ab262550, Zm00040ab262560, Zm00040ab262570, Zm00040ab264960, Zm00040ab323860, Zm00040ab323870, Zm00040ab400070, Zm00040ab410310, Zm00040ab410320, Zm00040ab410370, Zm00040ab460410

Pathway name: kaempferol glycoside biosynthesis (Arabidopsis)

Identifier: PWY-5320
Pathway class: Flavonol Biosynthesis
Linked pathways: kaempferol -> flavonol biosynthesis
Evidence in the reference record: experimental
References: PMID 17314094, 12900416, 14697269, 16794327, 15352060, 10973093, 11469580, 16214386, 11960739, 16395586, 9112784, 8528278, 16939316, 10514319, 16097445, 16176136

Summary (from the reference record of this pathway):
General background: Flavonole such as kaempferol (this pathway) and quercetin and their glucosidic derivatives (compare quercetin glycoside biosynthesis (Arabidopsis)) are the major flavonoids found in Arabidopsis thaliana [PMID 10514319] [PMID 16939316]. Metabolic mutants of Arabidopsis were found to express a different profile of flavonols emphasizing the value of metabolic profiling for the exploration of the underlying pathways. The third main flavonol, myricetin bearing three hydroxyl groups on the flavonoid B-ring has not been discovered in Arabidopsis indicating that the corresponding biosynthetic branch does not operate in this plant [PMID 8528278]. The occurrence of the two main flavonols kaempferol and quercetin is predominant in different tissues. Quercetin appears to be the main flavonoid in seeds and kaempferol is more prominent in flowers of Arabidopsis [PMID 9112784] [PMID 8528278]. Beside the glycosylated monomeric flavonols, dimers and oligomers of flavonols have been identified in Arabidopsis which again accumulate in a spatially and temporally controlled manner that is dependent of seed development and maturation of seeds [PMID 16395586]. The biological function of flavonoids including flavonols such as UV-protection, defense and resistance against biological and non-biological agents and interacting with plant hormones [PMID 11960739] has been investigated in depth. However, flavonols also have a significant impact on human health as that they are an important component of the daily diet. Flavonols are involved in the prevention of cancer and cardiovascular diseases that have attracted researchers to reveal the causal molecular principles (e.g. [PMID 16176136] [PMID 16097445]. About the pathway: Glycosylation is one of the most widespread modifications of plant secondary metabolites that can alter properties and functions of the modified compound [PMID 16214386]. The variety of glycosyltransferases and their substrate specificity is impressive and has been reviewed in several papers [PMID 11469580] [PMID 10973093]. 120 putative UDP-glucose: glycosyltransferases alone have been predicted from the genome of Arabidopsis but for only a few their molecular function has been verified experimentally[PMID 16214386]. The glycosyltransferases acting in Arabidopsis thaliana have been demonstrated to preferentially transport sugars to the 3-OH and 7-OH position of the C and the A-ring of the flavonol, respectively. The regioselectivity of 91 recombinant glycosyltransferase enzymes in Arabidopsis has been investigated displaying the in vitro range of monoglucosylated (3-O-, 7-O-, 3'-O-, 4'-O-monoglucosides) and diglucosylated (3,7-di-O-glucoside, 7,3'-di-O-glucoside) flavonols [PMID 15352060]. The enzymes catalyzing the 3-O and 7-O-glucosylation have been purified from Arabidopsis [PMID 16794327] [PMID 14697269]. Quercetin and kaempferol-3-rhamnoside [PMID 12900416] as well as their 7-O-rhamnosylated derivatives [PMID 17314094] are the most abundant flavonols reported and the corresponding enzymes have been purified and characterized via functional genomic approaches just recently. The kaempferol biosynthesis as displayed reflects the currently known enzymatic steps and the results of metabolic profiling [PMID 16939316] [PMID 16395586] but some of the enzymes catalyzing the formation of the gentiobioside or the prevalent kaempferol 3-O-rhamnoside-7-O-rhamnoside remain to be characterized.
